Thiamine diphosphate biosynthesis in Thermococcus celericrescens

Class: Cofactor biosynthesis. Proteins placed by automatic annotation (unreviewed entries).

Sub-pathway: 4-methyl-5-(2-phosphoethyl)-thiazole from 5-(2-hydroxyethyl)-4-methylthiazole
Step 1 of 1: hydroxyethylthiazole kinase (EC 2.7.1.50). Genes: thiM (APY94_02390, A0A124EBJ9)
  5-(2-hydroxyethyl)-4-methylthiazole + ATP = 4-methyl-5-(2-phosphooxyethyl)-thiazole + ADP + H(+) [RHEA:24212]

Sub-pathway: thiamine phosphate from 4-amino-2-methyl-5-diphosphomethylpyrimidine and 4-methyl-5-(2-phosphoethyl)-thiazole
Step 1 of 1: thiamine phosphate synthase (EC 2.5.1.3). Genes: thiE (APY94_02385, A0A100XZ63)
  2-(2-carboxy-4-methylthiazol-5-yl)ethyl phosphate + 4-amino-2-methyl-5-(diphosphooxymethyl)pyrimidine + 2 H(+) = thiamine phosphate + CO2 + diphosphate [RHEA:47848]
  4-methyl-5-(2-phosphooxyethyl)-thiazole + 4-amino-2-methyl-5-(diphosphooxymethyl)pyrimidine + H(+) = thiamine phosphate + diphosphate [RHEA:22328]
  2-[(2R,5Z)-2-carboxy-4-methylthiazol-5(2H)-ylidene]ethyl phosphate + 4-amino-2-methyl-5-(diphosphooxymethyl)pyrimidine + 2 H(+) = thiamine phosphate + CO2 + diphosphate [RHEA:47844]

Sub-pathway: thiamine diphosphate from thiamine phosphate
Step 1 of 1: thiamine-phosphate kinase (EC 2.7.4.16). Genes: thiL (APY94_04975, A0A100XY41)
  thiamine phosphate + ATP = thiamine diphosphate + ADP [RHEA:15913]

Not placed at a step:
Member: tRNA uracil 4-sulfurtransferase (EC 2.8.1.4). Genes: thiI (APY94_01470, A0A100XZL5), thiI (APY94_06720, A0A117ITJ5)
  [ThiI sulfur-carrier protein]-S-sulfanyl-L-cysteine + a uridine in tRNA + 2 reduced [2Fe-2S]-[ferredoxin] + ATP + H(+) = [ThiI sulfur-carrier protein]-L-cysteine + a 4-thiouridine in tRNA + 2 oxidized [2Fe-2S]-[ferredoxin] + AMP + diphosphate [RHEA:24176]
  [ThiS sulfur-carrier protein]-C-terminal Gly-Gly-AMP + S-sulfanyl-L-cysteinyl-[cysteine desulfurase] + AH2 = [ThiS sulfur-carrier protein]-C-terminal-Gly-aminoethanethioate + L-cysteinyl-[cysteine desulfurase] + A + AMP + 2 H(+) [RHEA:43340]
Member: phosphomethylpyrimidine synthase (EC 4.1.99.17). Genes: thiC (APY94_02405, A0A124EBK0)
  5-amino-1-(5-phospho-beta-D-ribosyl)imidazole + S-adenosyl-L-methionine = 4-amino-2-methyl-5-(phosphooxymethyl)pyrimidine + CO + 5'-deoxyadenosine + formate + L-methionine + 3 H(+) [RHEA:24840]
Member: sulfide-dependent adenosine diphosphate thiazole synthase (EC 2.4.2.59). Genes: thi4 (APY94_02395, A0A100XZ72)
  hydrogen sulfide + glycine + NAD(+) = ADP-5-ethyl-4-methylthiazole-2-carboxylate + nicotinamide + 3 H2O + H(+) [RHEA:55704]
